A KEGG organism pathway
Organism: Orcinus orca (killer whale) (Eukaryotes > Animals > Mammals > Artiodactyla)
Genes are placed on KEGG's reference pathway by orthology. The organism may not use every step.

## Interactions and regulation (reference wiring, genes placed by orthology)
Key: -> activation, -| inhibition, => induced expression, =| repressed expression, --- binding, -+- dissociation, ..> indirect effect, -/- lost interaction, ... state change.
PRL -> PRLR
SHC1 group (SHC1, SHC2, SHC3, SHC4) -> SRC; GRB2
SRC -> PIK3CA group (PIK3CA, PIK3CD, PIK3CB, PIK3R3, PIK3R2, PIK3R1)
PIK3CA group -> Phosphatidylinositol-3,4,5-trisphosphate
Phosphatidylinositol-3,4,5-trisphosphate -> AKT2/AKT1/AKT3
AKT2/AKT1/AKT3 -| FOXO3 (phosphorylation)
FOXO3 => GALT
GRB2 -> SOS2/SOS1/105748221 [SOS]
SOS2/SOS1/105748221 [SOS] -> HRAS group (HRAS, KRAS, NRAS, 101271947 [HRAS])
HRAS group -> RAF1; MAPK10/MAPK8/MAPK9
MAPK10/MAPK8/MAPK9 -> MAPK13 group (MAPK13, MAPK14, 101287579 [P38], 101287833 [P38])
MAPK13 group -> MAPK1/MAPK3
MAPK1/MAPK3 -> FOS (indirect effect)
FOS => CCND1
RAF1 -> MAP2K1/MAP2K2 (phosphorylation)
RAF1 -> PIK3CA group
RAF1 -> Phosphatidylinositol-3,4,5-trisphosphate
AKT2/AKT1/AKT3 -| GSK3B (phosphorylation)
GSK3B -| CCND1 (phosphorylation)
MAP2K1/MAP2K2 -> MAPK1/MAPK3 (phosphorylation)
SOCS1 group (SOCS1, SOCS2, SOCS3, SOCS4, SOCS5, SOCS7, SOCS6, 125960289 [SOCS5]) -| STAT1 group (STAT1, STAT3, STAT5A, STAT5B)
STAT1 group => CCND1; CISH; TNFSF11; ELF5; CSN2; LHCGR; ESR1/ESR2; IRF1; TH; PRLR; SLC2A2; GCK; CCND2; INS
CISH -| PRLR
TNFSF11 -> TNFRSF11A
TNFRSF11A -> NFKB1/RELA (indirect effect)
NFKB1/RELA => CCND1
CGA/LHB -> LHCGR
LHCGR -> 101283719 [CYP17A] (indirect effect)

## Genes
TH (101278256): tyrosine 3-monooxygenase isoform X1 [K00501; EC 1.14.16.2]
101283719: steroid 17-alpha-hydroxylase/17,20 lyase [K00512; EC 1.14.14.19, 1.14.14.32]
PIK3CA (101278075): phosphatidylinositol 4,5-bisphosphate 3-kinase catalytic subunit alpha isoform [K00922; EC 2.7.1.153]
PIK3CD (101278974): phosphatidylinositol 4,5-bisphosphate 3-kinase catalytic subunit delta isoform isoform X2 [K00922; EC 2.7.1.153]
PIK3CB (101283011): phosphatidylinositol 4,5-bisphosphate 3-kinase catalytic subunit beta isoform isoform X1 [K00922; EC 2.7.1.153]
GALT (101272112): galactose-1-phosphate uridylyltransferase isoform X1 [K00965; EC 2.7.7.12]
NFKB1 (101279857): nuclear factor NF-kappa-B p105 subunit isoform X1 [K02580]
PIK3R3 (101277568): phosphatidylinositol 3-kinase regulatory subunit gamma isoform X1 [K02649]
PIK3R2 (101281352): phosphatidylinositol 3-kinase regulatory subunit beta isoform X2 [K02649]
PIK3R1 (101285437): phosphatidylinositol 3-kinase regulatory subunit alpha isoform X1 [K02649]
101271947: GTPase HRas-like isoform X4 [K02833]
HRAS (101286301): GTPase HRas isoform X2 [K02833]
GSK3B (101283259): glycogen synthase kinase-3 beta isoform X1 [K03083; EC 2.7.11.26]
SOS2 (101284580): son of sevenless homolog 2 isoform X2 [K03099]
SOS1 (101286587): son of sevenless homolog 1 isoform X1 [K03099]
105748221: son of sevenless [K03099]
LHCGR (101290430): lutropin-choriogonadotropic hormone receptor [K04248]
GRB2 (101271441): growth factor receptor-bound protein 2 [K04364]
RAF1 (101272984): RAF proto-oncogene serine/threonine-protein kinase isoform X1 [K04366; EC 2.7.11.1]
MAP2K1 (101286388): dual specificity mitogen-activated protein kinase kinase 1 [K04368; EC 2.7.12.2]
MAP2K2 (101287162): dual specificity mitogen-activated protein kinase kinase 2 isoform X1 [K04369; EC 2.7.12.2]
MAPK1 (101273287): mitogen-activated protein kinase 1 isoform X1 [K04371; EC 2.7.11.24]
MAPK3 (101289394): mitogen-activated protein kinase 3 [K04371; EC 2.7.11.24]
FOS (101286650): protein c-Fos [K04379]
MAPK10 (101277656): mitogen-activated protein kinase 10 isoform X4 [K04440; EC 2.7.11.24]
MAPK8 (101281228): mitogen-activated protein kinase 8 isoform X2 [K04440; EC 2.7.11.24]
MAPK9 (101287701): mitogen-activated protein kinase 9 isoform X5 [K04440; EC 2.7.11.24]
MAPK13 (101269212): mitogen-activated protein kinase 13 isoform X7 [K04441; EC 2.7.11.24]
MAPK14 (101269458): mitogen-activated protein kinase 14 isoform X1 [K04441; EC 2.7.11.24]
101287579: mitogen-activated protein kinase 12 isoform X6 [K04441; EC 2.7.11.24]
101287833: mitogen-activated protein kinase 11 isoform X5 [K04441; EC 2.7.11.24]
AKT2 (101272095): RAC-beta serine/threonine-protein kinase isoform X1 [K04456; EC 2.7.11.1]
AKT1 (101273316): RAC-alpha serine/threonine-protein kinase isoform X2 [K04456; EC 2.7.11.1]
AKT3 (101288103): RAC-gamma serine/threonine-protein kinase isoform X2 [K04456; EC 2.7.11.1]
CCND1 (101273294): G1/S-specific cyclin-D1 isoform X2 [K04503]
INS (101278494): insulin [K04526]
STAT3 (101281369): signal transducer and activator of transcription 3 isoform X1 [K04692]
SOCS1 (101289479): suppressor of cytokine signaling 1 [K04694]
SOCS2 (101289153): suppressor of cytokine signaling 2 [K04695]
SOCS3 (101284843): suppressor of cytokine signaling 3 [K04696]
SOCS4 (101275711): suppressor of cytokine signaling 4 [K04697]
SOCS5 (101274562): suppressor of cytokine signaling 5 [K04698]
125960289: LOW QUALITY PROTEIN: suppressor of cytokine signaling 5-like [K04698]
SOCS7 (101275216): suppressor of cytokine signaling 7 isoform X1 [K04699]
SOCS6 (101279004): suppressor of cytokine signaling 6 [K04699]
CISH (101281568): cytokine-inducible SH2-containing protein [K04701]
RELA (101270342): transcription factor p65 isoform X1 [K04735]
PRLR (101275316): prolactin receptor isoform X2 [K05081]
TNFRSF11A (101270027): tumor necrosis factor receptor superfamily member 11A isoform X1 [K05147]
PRL (101289965): prolactin isoform X2 [K05439]
TNFSF11 (101284929): tumor necrosis factor ligand superfamily member 11 [K05473]
SRC (101275089): proto-oncogene tyrosine-protein kinase Src isoform X3 [K05704; EC 2.7.10.2]
SHC1 (101276908): SHC-transforming protein 1 isoform X2 [K06279]
SLC2A2 (101285939): solute carrier family 2, facilitated glucose transporter member 2 isoform X1 [K07593]
KRAS (101281897): GTPase KRas isoform X2 [K07827]
NRAS (101276138): GTPase NRas [K07828]
LHB (101283991): lutropin subunit beta [K08521]
CGA (101271158): glycoprotein hormones alpha chain [K08522]
ESR1 (101279259): estrogen receptor [K08550]
ESR2 (101274792): estrogen receptor beta isoform X1 [K08551]
FOXO3 (101288204): LOW QUALITY PROTEIN: forkhead box protein O3 [K09408]
IRF1 (101288936): interferon regulatory factor 1 [K09444]
CCND2 (101274693): G1/S-specific cyclin-D2 [K10151]
STAT1 (101272458): signal transducer and activator of transcription 1-alpha/beta isoform X1 [K11220]
STAT5A (101280792): signal transducer and activator of transcription 5A isoform X1 [K11223]
STAT5B (101280265): signal transducer and activator of transcription 5B isoform X1 [K11224]
GCK (101286839): hexokinase-4 isoform X6 [K12407; EC 2.7.1.2]
ELF5 (101272723): ETS-related transcription factor Elf-5 isoform X1 [K17101]
CSN2 (101273850): beta-casein [K17107]
SHC2 (101275665): SHC-transforming protein 2 isoform X1 [K17447]
SHC3 (101280480): SHC-transforming protein 3 isoform X2 [K17448]
SHC4 (101289594): SHC-transforming protein 4 isoform X4 [K17449]

Name of this pathway: Prolactin signaling pathway - Orcinus orca (killer whale)
KEGG pathway oor04917
Class: Organismal Systems > Endocrine system

Prolactin (PRL) is a polypeptide hormone known to be involved in a wide range of biological functions including osmoregulation, lactation, reproduction, growth and development, endocrinology and metabolism, brain and behavior, and immunomodulation. PRL mediates its action through PRLR, a transmembrane protein of the hematopoietin cytokine receptor superfamily. At the protein level, the long PRLR isoform (long-R) and several short PRLR isoforms (short-R) have been detected. Acting through the long-R, PRL activates many signaling cascades including Jak2/Stat, the major cascade, Src kinase, phosphatidylinositol-3-kinase (PI3K)/AKT, and mitogen-activated protein kinase (MAPK) pathways. PRL cannot activate Jak2/Stat5 through the short-R, but can activate pathways including MAPK and PI3K pathways.
